Type V secretion system in Aristophania vespae DM15PD

Genome GCF_022459015.1 (Alphaproteobacteria); 2 of 4 orthologous groups present.

- FhaC, Two-partner (type Vb) secretion system  protein, HlyB/FhaC/ShlB/HecB family (COG2831): DM15PD_RS05065 (WP_272915277.1, 569 aa), DM15PD_RS07305 (WP_272915510.1, 563 aa)
- TamB, Autotransporter translocation and assembly protein TamB (COG2911): DM15PD_RS01205 (WP_272915830.1, 1392 aa)
Not found in this genome: Hia (COG5295), EstA (COG5571)
